MapMan bin: RNA processing > pre-mRNA splicing > U2-type-intron-specific major spliceosome > U4/U6 U5 small nuclear ribonucleoprotein particle (snRNP) > protein factor (USP39)
Species: Fragaria vesca
Database: MapMan bin assignment (PLAZA 5.0)
Identifier: 16.2.1.5.4
Parent bin: RNA processing > pre-mRNA splicing > U2-type-intron-specific major spliceosome > U4/U6 U5 small nuclear ribonucleoprotein particle (snRNP)

Genes assigned to this bin (2):
- FvH4_3g00980
- FvH4_6g03150
